Organism: Triticum dicoccoides
Source: MapMan bin assignment (PLAZA 5.0)

Genes assigned to this bin (15):
- LOC119326243 (DNA (cytosine-5)-methyltransferase DRM2-like)
- LOC119322908 (DNA (cytosine-5)-methyltransferase DRM2-like)
- TRIDC6BG022180
- TRIDC6AG016560
- TRIDC5AG078000
- TRIDC6AG023110
- LOC119279983 (DNA (cytosine-5)-methyltransferase DRM2-like)
- LOC119310145 (DNA (cytosine-5)-methyltransferase DRM2-like)
- TRIDC3BG073800
- LOC119318134 (DNA (cytosine-5)-methyltransferase DRM2-like)
- LOC119301855 (DNA (cytosine-5)-methyltransferase DRM2-like)
- TRIDC4BG063360
- TRIDC4BG063290
- TRIDC3AG065140
- TRIDC3AG065120

MapMan bin: Chromatin organisation > DNA methylation > RNA-directed DNA methylation (RdDM) pathway > de novo DNA methylase (DRM)
Identifier: 12.5.1.11
Parent bin: Chromatin organisation > DNA methylation > RNA-directed DNA methylation (RdDM) pathway
